One subsystem of Minicystis-rosea (paromita98/RECONSTRUCTION-OF-GENOME-SCALE-METABOLIC-MODEL), a genome-scale metabolic model of Minicystis rosea: 58 reactions and 24 genes.

- H+ + NADH + (2E)-Dodecenoyl-[acp] → NAD + Dodecanoyl-ACP in the cytosol. Dodecanoyl-[acyl-carrier protein]:malonyl-CoA C-acyltransferase(decarboxylating, oxoacyl- and enoyl-reducing) (EC 2.3.1.86), encoded by NZ_CP016211_1_13304001_13305551 or NZ_CP016211_1_13551650_13550145 or NZ_CP016211_1_3178756_3177104 or NZ_CP016211_1_5282130_5280631 or NZ_CP016211_1_8035431_8036960 or NZ_CP016211_1_8438867_8440465 or NZ_CP016211_1_9373393_9375018.
- H+ + Dodecanoyl-ACP + Malonyl-acyl-carrierprotein- → CO2 + 3-oxotetradecanoyl-acp + ACP in the cytosol. dodecanoyl-[acyl-carrier-protein]:malonyl-[acyl-carrier-protein] C-acyltransferase (decarboxylating) (EC 2.3.1.86), encoded by NZ_CP016211_1_13304001_13305551 or NZ_CP016211_1_13551650_13550145 or NZ_CP016211_1_13983376_13982402 or NZ_CP016211_1_3178756_3177104 or NZ_CP016211_1_3443720_3442746 or NZ_CP016211_1_5282130_5280631 or NZ_CP016211_1_5654920_5653655 or NZ_CP016211_1_5961538_5960567 or NZ_CP016211_1_8035431_8036960 or NZ_CP016211_1_8438867_8440465 or NZ_CP016211_1_9373393_9375018.
- NADP + HMA ⇌ H+ + NADPH + 3-oxotetradecanoyl-acp in the cytosol. (3R)-3-Hydroxytetradecanoyl-[acyl-carrier-protein]:NADP+ oxidoreductase (EC 2.3.1.86), encoded by NZ_CP016211_1_13304001_13305551 or NZ_CP016211_1_13551650_13550145 or NZ_CP016211_1_3178756_3177104 or NZ_CP016211_1_3427563_3426823 or NZ_CP016211_1_5282130_5280631 or NZ_CP016211_1_8035431_8036960 or NZ_CP016211_1_8438867_8440465 or NZ_CP016211_1_9373393_9375018.
- Acetyl-CoA + ACP ⇌ CoA + Acetyl-ACP in the cytosol. acetyl-CoA:[acyl-carrier-protein] S-acetyltransferase (EC 2.3.1.38), encoded by (NZ_CP016211_1_11092982_11086092 or NZ_CP016211_1_3306683_3299469 or NZ_CP016211_1_3312991_3306824 or NZ_CP016211_1_3319440_3313033 or NZ_CP016211_1_3332032_3324326 or NZ_CP016211_1_3343126_3335324 or NZ_CP016211_1_3352576_3345668 or NZ_CP016211_1_946471_955791 or NZ_CP016211_1_958996_968469) and (NZ_CP016211_1_11097479_11094462 or NZ_CP016211_1_11100772_11097758 or NZ_CP016211_1_3324271_3321116).
- H+ + Malonyl-acyl-carrierprotein- + Acetyl-ACP → CO2 + Acetoacetyl-ACP + ACP in the cytosol. Acyl-[acyl-carrier-protein]:malonyl-[acyl-carrier-protein] C-acyltransferase (decarboxylating) (EC 2.3.1.86), encoded by NZ_CP016211_1_13304001_13305551 or NZ_CP016211_1_13551650_13550145 or NZ_CP016211_1_13983376_13982402 or NZ_CP016211_1_3178756_3177104 or NZ_CP016211_1_3443720_3442746 or NZ_CP016211_1_5282130_5280631 or NZ_CP016211_1_5654920_5653655 or NZ_CP016211_1_5961538_5960567 or NZ_CP016211_1_8035431_8036960 or NZ_CP016211_1_8438867_8440465 or NZ_CP016211_1_9373393_9375018.
- NADP + (R)-3-Hydroxybutanoyl-[acyl-carrier protein] ⇌ H+ + NADPH + Acetoacetyl-ACP in the cytosol. (3R)-3-Hydroxybutanoyl-[acyl-carrier protein]:NADP+ oxidoreductase (EC 2.3.1.86), encoded by NZ_CP016211_1_13304001_13305551 or NZ_CP016211_1_13551650_13550145 or NZ_CP016211_1_3178756_3177104 or NZ_CP016211_1_3427563_3426823 or NZ_CP016211_1_5282130_5280631 or NZ_CP016211_1_8035431_8036960 or NZ_CP016211_1_8438867_8440465 or NZ_CP016211_1_9373393_9375018.
- (R)-3-Hydroxybutanoyl-[acyl-carrier protein] → H2O + But-2-enoyl-[acyl-carrier protein] in the cytosol. (3R)-3-Hydroxybutanoyl-[acyl-carrier-protein] hydro-lyase (EC 4.2.1.59, 4.2.1.58, 4.2.1.60, 4.2.1.61), no gene assigned.
- H+ + NADH + But-2-enoyl-[acyl-carrier protein] → NAD + Butyryl-ACP in the cytosol. Butyryl-[acyl-carrier protein]:malonyl-CoA C-acyltransferase(decarboxylating, oxoacyl- and enoyl-reducing) (EC 2.3.1.86), encoded by NZ_CP016211_1_13304001_13305551 or NZ_CP016211_1_13551650_13550145 or NZ_CP016211_1_3178756_3177104 or NZ_CP016211_1_5282130_5280631 or NZ_CP016211_1_8035431_8036960 or NZ_CP016211_1_8438867_8440465 or NZ_CP016211_1_9373393_9375018.
- H+ + Butyryl-ACP + Malonyl-acyl-carrierprotein- → CO2 + 3-Oxohexanoyl-[acp] + ACP in the cytosol. butyryl-[acyl-carrier protein]:malonyl-[acyl-carrier-protein] C-acyltransferase (decarboxylating) (EC 2.3.1.86), encoded by NZ_CP016211_1_13304001_13305551 or NZ_CP016211_1_13551650_13550145 or NZ_CP016211_1_13983376_13982402 or NZ_CP016211_1_3178756_3177104 or NZ_CP016211_1_3443720_3442746 or NZ_CP016211_1_5282130_5280631 or NZ_CP016211_1_5654920_5653655 or NZ_CP016211_1_5961538_5960567 or NZ_CP016211_1_8035431_8036960 or NZ_CP016211_1_8438867_8440465 or NZ_CP016211_1_9373393_9375018.
- NADP + D-3-Hydroxyhexanoyl-[acp] ⇌ H+ + NADPH + 3-Oxohexanoyl-[acp] in the cytosol. (3R)-3-Hydroxyhexanoyl-[acyl-carrier-protein]:NADP+ oxidoreductase (EC 2.3.1.86), encoded by NZ_CP016211_1_13304001_13305551 or NZ_CP016211_1_13551650_13550145 or NZ_CP016211_1_3178756_3177104 or NZ_CP016211_1_3427563_3426823 or NZ_CP016211_1_5282130_5280631 or NZ_CP016211_1_8035431_8036960 or NZ_CP016211_1_8438867_8440465 or NZ_CP016211_1_9373393_9375018.
- (R)-3-Hydroxyacyl-[acyl-carrier protein] ⇌ H2O + But-2-enoyl-[acyl-carrier protein] in the cytosol. 3-hydroxyacyl-[acyl-carrier-protein] dehydratase (n-C4:0) (EC 4.2.1.59, 4.2.1.58, 4.2.1.60, 4.2.1.61), no gene assigned.
- D-3-Hydroxyhexanoyl-[acp] ⇌ H2O + (2E)-Hexenoyl-[acp] in the cytosol. (3R)-3-Hydroxybutanoyl-[acyl-carrier-protein] hydro-lyase (EC 2.3.1.86), encoded by NZ_CP016211_1_13304001_13305551 or NZ_CP016211_1_13551650_13550145 or NZ_CP016211_1_3178756_3177104 or NZ_CP016211_1_5282130_5280631 or NZ_CP016211_1_8035431_8036960 or NZ_CP016211_1_8438867_8440465 or NZ_CP016211_1_9373393_9375018.
- H+ + NADH + (2E)-Hexenoyl-[acp] → NAD + Hexanoyl-ACP in the cytosol. Hexanoyl-[acyl-carrier protein]:malonyl-CoA C-acyltransferase(decarboxylating, oxoacyl- and enoyl-reducing) (EC 2.3.1.86), encoded by NZ_CP016211_1_13304001_13305551 or NZ_CP016211_1_13551650_13550145 or NZ_CP016211_1_3178756_3177104 or NZ_CP016211_1_5282130_5280631 or NZ_CP016211_1_8035431_8036960 or NZ_CP016211_1_8438867_8440465 or NZ_CP016211_1_9373393_9375018.
- H+ + Hexanoyl-ACP + Malonyl-acyl-carrierprotein- → CO2 + 3-oxooctanoyl-acp + ACP in the cytosol. hexanoyl-[acyl-carrier protein]:malonyl-[acyl-carrier-protein] C-acyltransferase (decarboxylating) (EC 2.3.1.86), encoded by NZ_CP016211_1_13304001_13305551 or NZ_CP016211_1_13551650_13550145 or NZ_CP016211_1_13983376_13982402 or NZ_CP016211_1_3178756_3177104 or NZ_CP016211_1_3443720_3442746 or NZ_CP016211_1_5282130_5280631 or NZ_CP016211_1_5654920_5653655 or NZ_CP016211_1_5961538_5960567 or NZ_CP016211_1_8035431_8036960 or NZ_CP016211_1_8438867_8440465 or NZ_CP016211_1_9373393_9375018.
- NADP + (R)-3-Hydroxyoctanoyl-[acyl-carrier protein] ⇌ H+ + NADPH + 3-oxooctanoyl-acp in the cytosol. (3R)-3-Hydroxyoctanoyl-[acyl-carrier-protein]:NADP+ oxidoreductase (EC 2.3.1.86), encoded by NZ_CP016211_1_13304001_13305551 or NZ_CP016211_1_13551650_13550145 or NZ_CP016211_1_3178756_3177104 or NZ_CP016211_1_3427563_3426823 or NZ_CP016211_1_5282130_5280631 or NZ_CP016211_1_8035431_8036960 or NZ_CP016211_1_8438867_8440465 or NZ_CP016211_1_9373393_9375018.
- R-3-hydroxypalmitoyl-acyl-carrierprotein- ⇌ H2O + (2E)-Hexadecenoyl-[acp] in the cytosol. (3R)-3-Hydroxypalmitoyl-[acyl-carrier-protein] hydro-lyase (EC 2.3.1.86), encoded by NZ_CP016211_1_13304001_13305551 or NZ_CP016211_1_13551650_13550145 or NZ_CP016211_1_3178756_3177104 or NZ_CP016211_1_5282130_5280631 or NZ_CP016211_1_8035431_8036960 or NZ_CP016211_1_8438867_8440465 or NZ_CP016211_1_9373393_9375018.
- H+ + NADH + (2E)-Hexadecenoyl-[acp] → NAD + hexadecanoyl-acp in the cytosol. Hexadecanoyl-[acyl-carrier protein]:malonyl-CoA C-acyltransferase(decarboxylating, oxoacyl- and enoyl-reducing) (EC 2.3.1.86), encoded by NZ_CP016211_1_13304001_13305551 or NZ_CP016211_1_13551650_13550145 or NZ_CP016211_1_3178756_3177104 or NZ_CP016211_1_5282130_5280631 or NZ_CP016211_1_8035431_8036960 or NZ_CP016211_1_8438867_8440465 or NZ_CP016211_1_9373393_9375018.
- H+ + NADH + (2E)-Hexadecenoyl-[acp] → NAD + Palmitoyl-ACP in the cytosol. trans hexadecenoyl-[acp] reductase (EC 1.3.1.9), no gene assigned.
- H+ + Malonyl-acyl-carrierprotein- + Palmitoyl-ACP → CO2 + ACP + 3-Oxooctadecanoyl-[acyl-carrier protein] in the cytosol. 3-oxoacyl-[acyl-carrier-protein] synthase (n-C18:0) (EC 2.3.1.179, 2.3.1.41), encoded by NZ_CP016211_1_5654920_5653655.
- H+ + NADPH + 3-Oxooctadecanoyl-[acyl-carrier protein] ⇌ NADP + R-3-Hydroxyoctadecanoyl-acyl-carrierprotein- in the cytosol. 3-oxoacyl-[acyl-carrier-protein] reductase (n-C18:0) (EC 1.1.1.100), encoded by NZ_CP016211_1_3427563_3426823.
- R-3-Hydroxyoctadecanoyl-acyl-carrierprotein- → H2O + trans-octadec-2-enoyl-[acyl-carrier protein] in the cytosol. 3-hydroxyacyl-[acyl-carrier-protein] dehydratase (n-C18:0) (EC 4.2.1.59, 4.2.1.58, 4.2.1.60, 4.2.1.61), no gene assigned.
- (R)-3-Hydroxyoctanoyl-[acyl-carrier protein] → H2O + (2E)-Octenoyl-[acp] in the cytosol. (3R)-3-Hydroxybutanoyl-[acyl-carrier-protein] hydro-lyase (EC 2.3.1.86), encoded by NZ_CP016211_1_13304001_13305551 or NZ_CP016211_1_13551650_13550145 or NZ_CP016211_1_3178756_3177104 or NZ_CP016211_1_5282130_5280631 or NZ_CP016211_1_8035431_8036960 or NZ_CP016211_1_8438867_8440465 or NZ_CP016211_1_9373393_9375018.
- H+ + NADH + (2E)-Octenoyl-[acp] → NAD + Octanoyl-ACP in the cytosol. Octanoyl-[acyl-carrier protein]:malonyl-CoA C-acyltransferase(decarboxylating, oxoacyl- and enoyl-reducing) (EC 2.3.1.86), encoded by NZ_CP016211_1_13304001_13305551 or NZ_CP016211_1_13551650_13550145 or NZ_CP016211_1_3178756_3177104 or NZ_CP016211_1_5282130_5280631 or NZ_CP016211_1_8035431_8036960 or NZ_CP016211_1_8438867_8440465 or NZ_CP016211_1_9373393_9375018.
- H+ + Octanoyl-ACP + Malonyl-acyl-carrierprotein- → CO2 + 3-oxodecanoyl-acp + ACP in the cytosol. Octanoyl-[acyl-carrier protein]:malonyl-[acyl-carrier-protein] C-acyltransferase (decarboxylating) (EC 2.3.1.86), encoded by NZ_CP016211_1_13304001_13305551 or NZ_CP016211_1_13551650_13550145 or NZ_CP016211_1_13983376_13982402 or NZ_CP016211_1_3178756_3177104 or NZ_CP016211_1_3443720_3442746 or NZ_CP016211_1_5282130_5280631 or NZ_CP016211_1_5654920_5653655 or NZ_CP016211_1_5961538_5960567 or NZ_CP016211_1_8035431_8036960 or NZ_CP016211_1_8438867_8440465 or NZ_CP016211_1_9373393_9375018.
- H+ + NADPH + 3-oxodecanoyl-acp → NADP + (R)-3-Hydroxydecanoyl-[acyl-carrier protein] in the cytosol. (3R)-3-Hydroxydecanoyl-[acyl-carrier-protein]:NADP+ oxidoreductase (EC 2.3.1.86), encoded by NZ_CP016211_1_13304001_13305551 or NZ_CP016211_1_13551650_13550145 or NZ_CP016211_1_3178756_3177104 or NZ_CP016211_1_3427563_3426823 or NZ_CP016211_1_5282130_5280631 or NZ_CP016211_1_8035431_8036960 or NZ_CP016211_1_8438867_8440465 or NZ_CP016211_1_9373393_9375018.
- (R)-3-Hydroxydecanoyl-[acyl-carrier protein] ⇌ H2O + (2E)-Decenoyl-[acp] in the cytosol. (3R)-3-Hydroxybutanoyl-[acyl-carrier-protein] hydro-lyase (EC 2.3.1.86), encoded by NZ_CP016211_1_13304001_13305551 or NZ_CP016211_1_13551650_13550145 or NZ_CP016211_1_3178756_3177104 or NZ_CP016211_1_5282130_5280631 or NZ_CP016211_1_8035431_8036960 or NZ_CP016211_1_8438867_8440465 or NZ_CP016211_1_9373393_9375018.
- H+ + NADH + (2E)-Decenoyl-[acp] → NAD + Decanoyl-ACP in the cytosol. Decanoyl-[acyl-carrier protein]:malonyl-CoA C-acyltransferase(decarboxylating, oxoacyl- and enoyl-reducing) (EC 2.3.1.86), encoded by NZ_CP016211_1_13304001_13305551 or NZ_CP016211_1_13551650_13550145 or NZ_CP016211_1_3178756_3177104 or NZ_CP016211_1_5282130_5280631 or NZ_CP016211_1_8035431_8036960 or NZ_CP016211_1_8438867_8440465 or NZ_CP016211_1_9373393_9375018.
- H+ + Decanoyl-ACP + Malonyl-acyl-carrierprotein- → CO2 + 3-oxododecanoyl-acp + ACP in the cytosol. Decanoyl-[acyl-carrier protein]:malonyl-[acyl-carrier-protein] C-acyltransferase (decarboxylating) (EC 2.3.1.86), encoded by NZ_CP016211_1_13304001_13305551 or NZ_CP016211_1_13551650_13550145 or NZ_CP016211_1_13983376_13982402 or NZ_CP016211_1_3178756_3177104 or NZ_CP016211_1_3443720_3442746 or NZ_CP016211_1_5282130_5280631 or NZ_CP016211_1_5654920_5653655 or NZ_CP016211_1_5961538_5960567 or NZ_CP016211_1_8035431_8036960 or NZ_CP016211_1_8438867_8440465 or NZ_CP016211_1_9373393_9375018.
- NADP + D-3-Hydroxydodecanoyl-[acp] ⇌ H+ + NADPH + 3-oxododecanoyl-acp in the cytosol. (3R)-3-Hydroxydodecanoyl-[acyl-carrier-protein]:NADP+ oxidoreductase (EC 2.3.1.86), encoded by NZ_CP016211_1_13304001_13305551 or NZ_CP016211_1_13551650_13550145 or NZ_CP016211_1_3178756_3177104 or NZ_CP016211_1_3427563_3426823 or NZ_CP016211_1_5282130_5280631 or NZ_CP016211_1_8035431_8036960 or NZ_CP016211_1_8438867_8440465 or NZ_CP016211_1_9373393_9375018.
- HMA ⇌ H2O + (2E)-Tetradecenoyl-[acp] in the cytosol. (3R)-3-Hydroxypalmitoyl-[acyl-carrier-protein] hydro-lyase (EC 2.3.1.86), encoded by NZ_CP016211_1_13304001_13305551 or NZ_CP016211_1_13551650_13550145 or NZ_CP016211_1_3178756_3177104 or NZ_CP016211_1_5282130_5280631 or NZ_CP016211_1_8035431_8036960 or NZ_CP016211_1_8438867_8440465 or NZ_CP016211_1_9373393_9375018.
- H+ + NADH + (2E)-Tetradecenoyl-[acp] → NAD + Myristoyl-ACP in the cytosol. Tetradecanoyl-[acyl-carrier protein]:malonyl-CoA C-acyltransferase(decarboxylating, oxoacyl- and enoyl-reducing) (EC 2.3.1.86), encoded by NZ_CP016211_1_13304001_13305551 or NZ_CP016211_1_13551650_13550145 or NZ_CP016211_1_3178756_3177104 or NZ_CP016211_1_5282130_5280631 or NZ_CP016211_1_8035431_8036960 or NZ_CP016211_1_8438867_8440465 or NZ_CP016211_1_9373393_9375018.
- H+ + Myristoyl-ACP + Malonyl-acyl-carrierprotein- → CO2 + 3-oxohexadecanoyl-acp + ACP in the cytosol. Tetradecanoyl-[acyl-carrier protein]:malonyl-[acyl-carrier-protein] C-acyltransferase (decarboxylating) (EC 2.3.1.86), encoded by NZ_CP016211_1_13304001_13305551 or NZ_CP016211_1_13551650_13550145 or NZ_CP016211_1_13983376_13982402 or NZ_CP016211_1_3178756_3177104 or NZ_CP016211_1_3443720_3442746 or NZ_CP016211_1_5282130_5280631 or NZ_CP016211_1_5654920_5653655 or NZ_CP016211_1_5961538_5960567 or NZ_CP016211_1_8035431_8036960 or NZ_CP016211_1_8438867_8440465 or NZ_CP016211_1_9373393_9375018.
- NADP + R-3-hydroxypalmitoyl-acyl-carrierprotein- ⇌ H+ + NADPH + 3-oxohexadecanoyl-acp in the cytosol. (3R)-3-Hydroxypalmitoyl-[acyl-carrier-protein]:NADP+ oxidoreductase (EC 2.3.1.86), encoded by NZ_CP016211_1_13304001_13305551 or NZ_CP016211_1_13551650_13550145 or NZ_CP016211_1_3178756_3177104 or NZ_CP016211_1_3427563_3426823 or NZ_CP016211_1_5282130_5280631 or NZ_CP016211_1_8035431_8036960 or NZ_CP016211_1_8438867_8440465 or NZ_CP016211_1_9373393_9375018.
- H+ + NADH + trans-2,3-Dehydroacyl-[acyl-carrier protein] → NAD + Acyl-[acyl-carrier protein] in the cytosol. acyl-[acyl-carrier-protein]:NAD+ oxidoreductase (EC 1.3.1.9), no gene assigned.
- R-3-hydroxypalmitoyl-acyl-carrierprotein- ⇌ H2O + 2-Hexadecenoyl-[acyl-carrier protein] in the cytosol. (3R)-3-Hydroxypalmitoyl-[acyl-carrier protein] hydro-lyase (EC 4.2.1.59, 4.2.1.58, 4.2.1.60, 4.2.1.61), no gene assigned.
- H+ + NADH + (2E)-Octadecenoyl-[acp] → NAD + Stearoyl-[acyl-carrier protein] in the cytosol. rxn07579 (EC 1.3.1.9), no gene assigned.
- H+ + Malonyl-acyl-carrierprotein- + cis-dec-3-enoyl-[acyl-carrier protein] → CO2 + ACP + 3-oxo-cis-dodec-5-enoyl-[acyl-carrier protein] in the cytosol. 3-oxoacyl-[acyl-carrier-protein] synthase (n-C12:1) (EC 2.3.1.179, 2.3.1.41), encoded by NZ_CP016211_1_5654920_5653655.
- H+ + NADPH + 3-oxo-cis-dodec-5-enoyl-[acyl-carrier protein] ⇌ NADP + (R)-3-hydroxy-cis-dodec-5-enoyl-[acyl-carrier protein] in the cytosol. 3-oxoacyl-[acyl-carrier-protein] reductase (n-C12:1) (EC 1.1.1.100), encoded by NZ_CP016211_1_3427563_3426823.
- (R)-3-hydroxy-cis-dodec-5-enoyl-[acyl-carrier protein] → H2O + trans-3-cis-5-dodecenoyl-[acyl-carrier protein] in the cytosol. 3-hydroxyacyl-[acyl-carrier-protein] dehydratase (n-C12:1) (EC 4.2.1.59, 4.2.1.58, 4.2.1.60, 4.2.1.61), no gene assigned.
- H+ + NADH + trans-3-cis-5-dodecenoyl-[acyl-carrier protein] ⇌ NAD + cis-dodec-5-enoyl-[acyl-carrier protein] in the cytosol. enoyl-[acyl-carrier-protein] reductase (NADH) (n-C12:1) (EC 1.3.1.9), no gene assigned.
- H+ + Malonyl-acyl-carrierprotein- + cis-dodec-5-enoyl-[acyl-carrier protein] → CO2 + ACP + 3-oxo-cis-myristol-7-eoyl-[acyl-carrier protein] in the cytosol. 3-oxoacyl-[acyl-carrier-protein] synthase (n-C14:1) (EC 2.3.1.179, 2.3.1.41), encoded by NZ_CP016211_1_5654920_5653655.
- H+ + NADPH + 3-oxo-cis-myristol-7-eoyl-[acyl-carrier protein] ⇌ NADP + (R)-3-hydroxy-cis-myristol-7-eoyl-[acyl-carrier protein] in the cytosol. 3-oxoacyl-[acyl-carrier-protein] reductase (n-C14:1) (EC 1.1.1.100), encoded by NZ_CP016211_1_3427563_3426823.
- (R)-3-hydroxy-cis-myristol-7-eoyl-[acyl-carrier protein] → H2O + trans-3-cis-7-myristoleoyl-[acyl-carrier protein] in the cytosol. 3-hydroxyacyl-[acyl-carrier-protein] dehydratase (n-C14:1) (EC 4.2.1.59, 4.2.1.58, 4.2.1.60, 4.2.1.61), no gene assigned.
- H+ + NADH + trans-3-cis-7-myristoleoyl-[acyl-carrier protein] ⇌ NAD + Tetradecenoyl-ACP in the cytosol. enoyl-[acyl-carrier-protein] reductase (NADH) (n-C14:1) (EC 1.3.1.9), no gene assigned.
- H+ + Malonyl-acyl-carrierprotein- + Tetradecenoyl-ACP → CO2 + ACP + 3-oxo-cis-palm-9-eoyl-[acyl-carrier protein] in the cytosol. 3-oxoacyl-[acyl-carrier-protein] synthase (n-C16:1) (EC 2.3.1.179, 2.3.1.41), encoded by NZ_CP016211_1_5654920_5653655.
- H+ + NADPH + 3-oxo-cis-palm-9-eoyl-[acyl-carrier protein] ⇌ NADP + (R)-3-hydroxy-cis-palm-9-eoyl-[acyl-carrier protein] in the cytosol. 3-oxoacyl-[acyl-carrier-protein] reductase (n-C16:1) (EC 1.1.1.100), encoded by NZ_CP016211_1_3427563_3426823.
- (R)-3-hydroxy-cis-palm-9-eoyl-[acyl-carrier protein] → H2O + trans-3-cis-9-palmitoleoyl-[acyl-carrier protein] in the cytosol. 3-hydroxyacyl-[acyl-carrier-protein] dehydratase (n-C16:1) (EC 4.2.1.59, 4.2.1.58, 4.2.1.60, 4.2.1.61), no gene assigned.
- H+ + NADH + trans-3-cis-9-palmitoleoyl-[acyl-carrier protein] ⇌ NAD + Hexadecenoyl-ACP in the cytosol. enoyl-[acyl-carrier-protein] reductase (NADH) (n-C16:1) (EC 1.3.1.9), no gene assigned.
- H+ + Malonyl-acyl-carrierprotein- + Hexadecenoyl-ACP → CO2 + ACP + 3-oxo-cis-vacc-11-enoyl-[acyl-carrier protein] in the cytosol. 3-oxoacyl-[acyl-carrier-protein] synthase (n-C18:1) (EC 2.3.1.179, 2.3.1.41), encoded by NZ_CP016211_1_5654920_5653655.
- H+ + NADPH + 3-oxo-cis-vacc-11-enoyl-[acyl-carrier protein] ⇌ NADP + (R)-3-hydroxy-cis-vacc-11-enoyl-[acyl-carrier protein] in the cytosol. 3-oxoacyl-[acyl-carrier-protein] reductase (n-C18:1) (EC 1.1.1.100), encoded by NZ_CP016211_1_3427563_3426823.
- (R)-3-hydroxy-cis-vacc-11-enoyl-[acyl-carrier protein] → H2O + trans-3-cis-11-vacceoyl-[acyl-carrier protein] in the cytosol. 3-hydroxyacyl-[acyl-carrier-protein] dehydratase (n-C18:1) (EC 4.2.1.59, 4.2.1.58, 4.2.1.60, 4.2.1.61), no gene assigned.
- H+ + NADH + trans-3-cis-11-vacceoyl-[acyl-carrier protein] ⇌ NAD + Octadecenoyl-ACP in the cytosol. enoyl-[acyl-carrier-protein] reductase (NADH) (n-C18:1) (EC 1.3.1.9), no gene assigned.
- H+ + Acetyl-CoA + Malonyl-acyl-carrierprotein- → CO2 + CoA + Acetoacetyl-ACP in the cytosol. beta-ketoacyl-ACP synthase (2) (EC 2.3.1.180), encoded by NZ_CP016211_1_13983376_13982402 or NZ_CP016211_1_3443720_3442746 or NZ_CP016211_1_5961538_5960567.
- 12 H+ + 8 NADPH + 4 Malonyl-acyl-carrierprotein- + Iso-C6:0 ACP → 4 CO2 + 4 H2O + 8 NADP + 4 ACP + Iso-C14:0 ACP in the cytosol. b-ketoacyl synthetase (Iso-C14:0) (EC 2.3.1.179, 2.3.1.41), encoded by NZ_CP016211_1_5654920_5653655.
- 12 H+ + 8 NADPH + 4 Malonyl-acyl-carrierprotein- + Iso-C7:0 ACP → 4 CO2 + 4 H2O + 8 NADP + 4 ACP + iso-C15:0 ACP in the cytosol. b-ketoacyl synthetase (Iso-C15:0) (EC 2.3.1.179, 2.3.1.41), encoded by NZ_CP016211_1_5654920_5653655.
- 15 H+ + 10 NADPH + 5 Malonyl-acyl-carrierprotein- + Fatty Acid (n-C5:0 ACP) → 5 CO2 + 5 H2O + 10 NADP + 5 ACP + pentadecanoyl-ACP (n-C15:0ACP) in the cytosol. b-ketoacyl synthetase (C15:0) (EC 2.3.1.179, 2.3.1.41), encoded by NZ_CP016211_1_5654920_5653655.
- 15 H+ + 10 NADPH + 5 Malonyl-acyl-carrierprotein- + Iso-C6:0 ACP → 5 CO2 + 5 H2O + 10 NADP + 5 ACP + Iso-C16:0 ACP in the cytosol. b-ketoacyl synthetase (Iso-C16:0) (EC 2.3.1.179, 2.3.1.41), encoded by NZ_CP016211_1_5654920_5653655.
- 18 H+ + 12 NADPH + 6 Malonyl-acyl-carrierprotein- + Fatty Acid (n-C5:0 ACP) → 6 CO2 + 6 H2O + 12 NADP + 6 ACP + heptadecanoyl-ACP (n-C17:0ACP) in the cytosol. b-ketoacyl synthetase (C17:0) (EC 2.3.1.179, 2.3.1.41), encoded by NZ_CP016211_1_5654920_5653655.

Subsystem: streptorubin B biosynthesis